Pathway: Efferocytosis - Teichococcus cervicalis
KEGG pathway rcv04148
Organism: Teichococcus cervicalis (Prokaryotes > Bacteria > Alphaproteobacteria > Roseomonas)
Genes are placed on KEGG's reference pathway by orthology. The organism may not use every step.
Class: Cellular Processes > Transport and catabolism

[Genes]
  PFY06_06735: arginase [K01476; EC 3.5.3.1]
  PFY06_16820: type III PLP-dependent enzyme [K01581; EC 4.1.1.17]
  petA (PFY06_15625): ubiquinol-cytochrome c reductase iron-sulfur subunit [K00411; EC 7.1.1.8]
